Organism: Helianthus annuus
Source: MapMan bin assignment (PLAZA 5.0)

Genes assigned to this bin (3):
- HanXRQChr08g0223021
- HanXRQChr13g0386731
- HanXRQChr17g0539661

MapMan bin: Redox homeostasis > thiol-based redox regulation > thioredoxin activities > nucleoredoxin
Identifier: 10.4.3.8
Parent bin: Redox homeostasis > thiol-based redox regulation > thioredoxin activities
